# Toluene degradation - Yersinia pestis CO92 (biovar Orientalis)
KEGG pathway ype00623
Organism: Yersinia pestis CO92 (biovar Orientalis) (Prokaryotes > Bacteria > Enterobacteria > Yersinia)
Genes are placed on KEGG's reference pathway by orthology. The organism may not use every step.
Class: Metabolism > Xenobiotics biodegradation and metabolism

Reactions
  3-Chloro-2-methyldienelactone => 3-Chloro-2-methylmaleylacetate. 3-Chloro-2-methyldienelactone + H2O <=> 3-Chloro-2-methylmaleylacetate (R09220, EC 3.1.1.45). Catalysed by carboxymethylenebutenolidase: YPO3787.
  2-Chloro-5-methyl-cis-dienelactone => 2-Chloro-5-methylmaleylacetate. 2-Chloro-5-methyl-cis-dienelactone + H2O <=> 2-Chloro-5-methylmaleylacetate (R09222, EC 3.1.1.45). Catalysed by carboxymethylenebutenolidase: YPO3787.

Compounds on the reference map, across all species
Succinyl-CoA; 4-Hydroxybenzoate; Benzoate; 3,4-Dihydroxybenzoate; Benzaldehyde; Benzoyl-CoA; Benzyl alcohol; 3-Hydroxybenzoate; 4-Hydroxybenzaldehyde; Toluene; 3-Cresol; 4-Cresol; o-Cresol; 4-Sulfobenzoate; 2,3-Dihydroxytoluene; 3-Hydroxybenzaldehyde; 3-Hydroxybenzyl alcohol; 3-Methyl-cis,cis-hexadienedioate; 3-Methylmuconolactone; 4-Methylmuconolactone; Toluene-cis-dihydrodiol; Toluene-4-sulfonate; 4-Sulfobenzyl alcohol; 4-Sulfobenzaldehyde; 4-Methylcatechol; Benzylsuccinate; Benzylsuccinyl-CoA; E-Phenylitaconyl-CoA; (2S)-[(R)-Hydroxy(phenyl)methyl]succinyl-CoA; (S)-2-Benzoylsuccinyl-CoA; 2,4-Dimethylphenol; 2,4-Dichlorotoluene; 4,6-Dichloro-3-methyl-cis-1,2-dihydroxycyclohexa-3,5-diene; 4,6-Dichloro-3-methylcatechol; 3,5-Dichloro-2-methylmuconate; 2-Chloro-5-methyl-cis-dienelactone; 2-Chloro-5-methylmaleylacetate; 5-Methylmaleylacetate; 2-Methyl-3-oxoadipate; 3,5-Dichloro-2-methylmuconolactone; 3-Chloro-2-methyldienelactone; 3-Chloro-2-methylmaleylacetate; 4-Methyl-3-oxoadipate-enol-lactone; 4-Methyl-3-oxoadipate; 4-Hydroxy-3-methylbenzaldehyde; 4-Hydroxy-3-methylbenzoate; 4-Hydroxyisophthalate

Related pathways
  Benzoate degradation
